A KEGG organism pathway
Organism: Acanthopagrus latus (yellowfin seabream) (Eukaryotes > Animals > Fishes > other Teleostei)
Derived from the reference map by orthology, which does not show that the pathway is active here.

[Interactions and regulation (reference wiring, genes placed by orthology)]
- trh activates trhra group (trhra, trhrb, trhr2, 119022115 [TRHR]).
- trhra group activates gna11b group (gna11b, gna14a, gnb1b, gnb1a, gnb2, gnb3a, gnb3b, gnb5b, gnb5a, gng3, gng7, gng8, gng10, gng12a, gng12b, gng13a, gng13b, gngt1, gngt2b, 119019628 [GNAQ], 119030309 [GNAQ], 119028320 [GNA11], 119028443 [GNA15], 119028980 [GNB4], 119004573 [GNG2], 119034185 [GNG4], 119010531 [GNG5], si:dkey-204f11.64, 119028411 [GNG5], si:ch211-286b5.5, 119013498 [GNG12]).
- gna11b group activates plcb2 group (plcb2, plcb1l, plcb3, 119012330 [PLCB], 119034103 [PLCB]).
- nppa activates npr1a/119005588 [NPR1] and npr3.
- npr1a/119005588 [NPR1] activates 3',5'-Cyclic GMP.
- 3',5'-Cyclic GMP activates prkg1b group (prkg1b, prkg3, prkg2, 119033936 [PRKG1], 119033457 [PRKG2]).
- npr3 activates gnai3 group (gnai3, gnai1, gnao1b, gnao1a, gnb1b, gnb1a, gnb2, gnb3a, gnb3b, gnb5b, gnb5a, gng3, gng7, gng8, gng10, gng12a, gng12b, gng13a, gng13b, gngt1, gngt2b, 119021036 [GNAI], 119021196 [GNAI], 119024653 [GNAI], 119028980 [GNB4], 119004573 [GNG2], 119034185 [GNG4], 119010531 [GNG5], si:dkey-204f11.64, 119028411 [GNG5], si:ch211-286b5.5, 119013498 [GNG12]).
- gnai3 group inhibits adcy2a group (adcy2a, adcy2b, adcy3a, adcy5, adcy7, adcy8, adcy9a, 119011864 [ADCY1], 119027991 [ADCY1], 119012484 [ADCY3], 119022541 [ADCY6], 119023298 [ADCY6], si:dkey-206f10.1, si:ch211-132f19.7, 119014314 [ADCY9]).
- adcy2a group activates 3',5'-Cyclic AMP.
- 3',5'-Cyclic AMP activates prkacaa group (prkacaa, prkacab, prkacba, 119011561 [PKA]).
- Urodilatin activates npr3 and npr1a/119005588 [NPR1].
- ghrh activates ghrhrl.
- ghrhrl activates gnas group (gnas, gnb1b, gnb1a, gnb2, gnb3a, gnb3b, gnb5b, gnb5a, gng3, gng7, gng8, gng10, gng12a, gng12b, gng13a, gng13b, gngt1, gngt2b, 119021085 [GNAS], 119028980 [GNB4], 119004573 [GNG2], 119034185 [GNG4], 119010531 [GNG5], si:dkey-204f11.64, 119028411 [GNG5], si:ch211-286b5.5, 119013498 [GNG12]).
- gnas group activates adcy2a group.
- sst1.2 group (sst1.2, sst1.1, sst5, 119011118 [SST]) activates sstr1a/sstr3a/119028544 [SSTR3].
- sstr1a/sstr3a/119028544 [SSTR3] activates gnai3 group.
- gnrh2/gnrh3 activates 119016651 [GNRHR].
- 119016651 [GNRHR] activates gna11b group and gnas group.
- crhb group (crhb, ucn1, ucn3l, 119011293 [CRH], 119021745 [UCN2_3]) activates crhr1/crhr2/119010188 [CRHR1].
- crhr1/crhr2/119010188 [CRHR1] activates gna11b group, gnai3 group and gnas group.
- nppcl group (nppcl, nppal, nppcl2, nppc) activates 119026690 [NPR2]/119029134 [NPR2]/119030332 [NPR2] and npr3.
- 119026690 [NPR2]/119029134 [NPR2]/119030332 [NPR2] activates 3',5'-Cyclic GMP.
- L-Noradrenaline/L-Adrenaline activates adra1aa group (adra1aa, adra1ab, adra1d, 119008124 [ADRA1B], 119030785 [ADRA1B]), adra2a group (adra2a, adra2b, adra2db, adra2c, 119033427 [ADRA2A], 119029457 [ADRA2B], 119018183 [ADRA2C], 119027336 [ADRA2C]) and adrb1 group (adrb1, adrb2a, adrb3a, 119031716 [ADRB2]).
- adrb1 group activates gnas group and gnai3 group.
- adra2a group activates gnai3 group.
- adra1aa group activates gna11b group.
- hcrt activates hcrtr2.
- hcrtr2 activates gna11b group and gnas group.
- prlh2 activates prlh2r group (prlh2r, prlhr2a, si:dkey-202l22.3, 119029472 [PRLHR]).
- prlh2r group activates gna11b group and gnai3 group.
- agt activates agtr1b and agtr2.
- agtr2 activates gnai3 group.
- gnai3 group activates nos1.
- agtr1b activates gna11b group.
- hamp group (hamp, 119005565 [HAMP], 119005566 [HAMP], 119005568 [HAMP], 119006788 [HAMP]) inhibits slc40a1/si:ch211-254p10.2.
- Dopamine activates drd1a group (drd1a, drd1b, drd5a, 119013105 [DRD1], 119010341 [DRD5], 119034127 [DRD5]), drd2l group (drd2l, drd2a, drd3, drd4b, drd4a, drd4-rs, 119022136 [DRD2]) and the complex of drd1a/drd1b/119013105 [DRD1] + drd2l/drd2a/119022136 [DRD2].
- drd2l group activates gnai3 group.
- drd1a group activates gnas group.
- drd1a/drd1b/119013105 [DRD1] activates gna11b group.
- drd1a/drd1b/119013105 [DRD1] binds drd2l/drd2a/119022136 [DRD2].
- pmchl/pmch activates mchr1b/mchr1a/mchr2b.
- mchr1b/mchr1a/mchr2b activates gna11b group and gnai3 group.
- 119019733 [OXT] activates oxtra/oxtrb.
- oxtra/oxtrb activates gna11b group.
- avp activates avpr1aa/119032366 [AVPR1A] and 119022690 [AVPR2].
- 119022690 [AVPR2] activates gna11b group.
- avpr1aa/119032366 [AVPR1A] activates gnas group.
- igf1/igf2b/119022093 [IGF1] activates igf1ra/119017814 [IGF1R].
- igf1ra/119017814 [IGF1R] activates irs2b/si:ch73-335l21.1/si:ch211-284e13.4.
- irs2b/si:ch73-335l21.1/si:ch211-284e13.4 activates pik3cd group (pik3cd, pik3ca, pik3cb, pik3r2, pik3r3b, pik3r1, 119011374 [PIK3CA_B_D], 119027583 [PIK3CA_B_D], 119011069 [PIK3R1_2_3], 119019184 [PIK3R1_2_3], 119028110 [PIK3R1_2_3]).
- 119007595 [INS] group (119007595 [INS], 119031601 [INS], 119031607 [INS], 119031608 [INS]) activates insra/insrb.
- insra/insrb activates irs2b/si:ch73-335l21.1/si:ch211-284e13.4.
- gcgb/119014962 [GCG]/119023430 [GCG] activates gcgra/gcgrb/119009886 [GCGR].
- gcgra/gcgrb/119009886 [GCGR] activates gnas group and gna11b group.
- pdyn activates oprd1b group (oprd1b, oprd1a, oprk1, oprm1, oprl1, 119008246 [OPRK1]).
- oprd1b group activates gna11b group and gnai3 group.
- cga activates tshr/119029429 [TSHR].
- tshr/119029429 [TSHR] activates gnas group and gna11b group.
- smtla/gh1 activates ghra/ghrb/119015237 [GHR].
- ghra/ghrb/119015237 [GHR] activates jak2b/jak2a.
- jak2b/jak2a activates stat5a/119009634 [STAT5B].
- beta-Endorphin activates oprd1b group.
- 119032849 [IAPP] activates calcr/ramp2/119008841 [RAMP3].
- calcr/ramp2/119008841 [RAMP3] activates gnas group.
- ghrl activates ghsra.
- ghsra activates gnas group and gna11b group.
- epor activates jak2b/jak2a.
- cga activates fshr.
- fshr activates gnas group.
- 3',5'-Cyclic AMP activates rapgef3/rapgef4a/119011472 [RAPGEF4].
- lhb/cga activates lhcgr/119033339 [LHCGR].
- lhcgr/119033339 [LHCGR] activates gnas group and gna11b group.
- alpha-Melanotropin/beta-Melanotropin/gamma-Melanotropin activates mc1r group (mc1r, mc2r, mc4r, 119006123 [MC5R]).
- mc1r group activates gnas group, gnai3 group and gna11b group.
- Corticotropin activates mc1r group.
- 119020402 [GUCA2]/si:ch211-220m17.5 activates gucy2c/si:ch73-139e5.4.
- gucy2c/si:ch73-139e5.4 activates 3',5'-Cyclic GMP.
- ccka activates cckbra/cckbrb/cckar.
- cckbra/cckbrb/cckar activates gna11b group and gna12a group (gna12a, gna13b, gnb1b, gnb1a, gnb2, gnb3a, gnb3b, gnb5b, gnb5a, gng3, gng7, gng8, gng10, gng12a, gng12b, gng13a, gng13b, gngt1, gngt2b, 119009746 [GNA13], 119028980 [GNB4], 119004573 [GNG2], 119034185 [GNG4], 119010531 [GNG5], si:dkey-204f11.64, 119028411 [GNG5], si:ch211-286b5.5, 119013498 [GNG12]).
- gna12a group activates rhoab group (rhoab, 119020615 [RHOA], 119020841 [RHOA], 119022205 [RHOA], 119022567 [RHOA], 119022711 [RHOA]).
- gip activates gipr.
- gipr activates gnas group.
- prl/prl2/119024675 [PRL] activates prlra.
- prlra activates jak2b/jak2a.
- jak2b/jak2a activates stat3/stat5a/119009634 [STAT5B].
- Triiodothyronine activates thrb/119010072 [THRA]/119013385 [THRA].
- calca/119024602 [CALC] activates calcr.
- calcr activates gnas group, gnai3 group and gna11b group.
- Triiodothyronine activates itgav/itgb3b/itgb3a.
- itgav/itgb3b/itgb3a activates plcb2 group and src/119020663 [SRC].
- Thyroxine activates itgav/itgb3b/itgb3a.
- Calcitonin gene-related peptide 1/Calcitonin gene-related peptide 2 activates calcr.
- Estradiol-17beta activates dcph1/esr2b/esr2a and gper1/119009776 [GPER1].
- gper1/119009776 [GPER1] activates gnas group.
- dcph1/esr2b/esr2a activates src/119020663 [SRC].
- src/119020663 [SRC] activates pik3cd group.
- smad1/smad5/smad9 activates smad4a group (smad4a, 119006144 [SMAD4], si:dkey-222b8.1, 119019615 [SMAD4]).
- pth4/pthlha/119023804 [PTHLH] activates pth3r/pth1r.
- pth3r/pth1r activates gna11b group and gnas group.
- 119032896 [LEP] activates lepr.
- lepr activates jak2b/jak2a.
- thpo/119009370 [THPO] activates mpl.
- mpl activates jak2b/jak2a.
- adipor1a/adipor2 activates appl1.
- appl1 activates stk11.

[Genes]
- 119011374: phosphatidylinositol 4,5-bisphosphate 3-kinase catalytic subunit alpha isoform [K00922; EC 2.7.1.153]
- pik3cd (119023218): phosphatidylinositol 4,5-bisphosphate 3-kinase catalytic subunit delta isoform isoform X1 [K00922; EC 2.7.1.153]
- 119027583: phosphatidylinositol 4,5-bisphosphate 3-kinase catalytic subunit alpha isoform-like [K00922; EC 2.7.1.153]
- pik3ca (119028004): phosphatidylinositol 4,5-bisphosphate 3-kinase catalytic subunit alpha isoform [K00922; EC 2.7.1.153]
- pik3cb (119033526): phosphatidylinositol 4,5-bisphosphate 3-kinase catalytic subunit beta isoform [K00922; EC 2.7.1.153]
- dio1 (119028180): type I iodothyronine deiodinase isoform X1 [K01562; EC 1.21.99.4]
- 119011069: phosphatidylinositol 3-kinase regulatory subunit gamma-like isoform X1 [K02649]
- pik3r2 (119011087): phosphatidylinositol 3-kinase regulatory subunit beta [K02649]
- 119019184: phosphatidylinositol 3-kinase regulatory subunit alpha-like isoform X1 [K02649]
- 119028110: phosphatidylinositol 3-kinase regulatory subunit gamma-like isoform X1 [K02649]
- pik3r3b (119028425): phosphoinositide-3-kinase, regulatory subunit 3b (gamma) isoform X1 [K02649]
- pik3r1 (119029893): phosphatidylinositol 3-kinase regulatory subunit alpha isoform X1 [K02649]
- adra1aa (119019620): adrenoceptor alpha 1Aa [K04135]
- adra1ab (119029466): alpha-1A adrenergic receptor isoform X1 [K04135]
- 119008124: alpha-1A adrenergic receptor-like [K04136]
- 119030785: alpha-1A adrenergic receptor-like [K04136]
- adra1d (119019940): alpha-1A adrenergic receptor [K04137]
- adra2a (119028598): adrenergic receptor alpha-2A [K04138]
- 119033427: adrenergic receptor alpha-2A [K04138]
- adra2b (119018930): adrenergic receptor alpha-2B [K04139]
- 119029457: adrenergic receptor alpha-2B [K04139]
- adra2db (119006894): adrenergic receptor alpha-2C [K04140]
- adra2c (119017323): adrenergic receptor alpha-2C [K04140]
- 119018183: adrenergic receptor alpha-2C [K04140]
- 119027336: adrenergic receptor alpha-2C [K04140]
- adrb1 (119010163): beta-1 adrenergic receptor [K04141]
- adrb2a (119007839): adrenoceptor beta 2, surface a [K04142]
- 119031716: beta-2 adrenergic receptor-like [K04142]
- adrb3a (119019713): adrenoceptor beta 3a [K04143]
- drd1a (119006937): D(1) dopamine receptor [K04144]
- 119013105: dopamine receptor D1 [K04144]
- drd1b (119031974): dopamine receptor D1b [K04144]
- drd2l (119006750): dopamine receptor D2 like [K04145]
- drd2a (119013313): dopamine receptor D2a [K04145]
- 119022136: dopamine receptor D2 [K04145]
- drd3 (119008825): dopamine receptor D3 [K04146]
- drd4b (119017917): dopamine receptor D4 [K04147]
- drd4a (119024021): dopamine receptor D4 [K04147]
- drd4-rs (119032236): dopamine receptor D4 [K04147]
- agtr1b (119008627): type-1 angiotensin II receptor [K04166]
- agtr2 (119007030): angiotensin II receptor type 2 [K04167]
- cckbra (119015167): cholecystokinin receptor [K04194]
- cckbrb (119025793): cholecystokinin receptor [K04194]
- cckar (119026975): cholecystokinin receptor type A isoform X1 [K04194]
- mc1r (119018111): melanocortin 1 receptor [K04199]
- mc2r (119006126): melanocortin 2 receptor [K04200]
- mc4r (119008255): melanocortin 4 receptor [K04202]
- 119006123: melanocortin receptor 5-like [K04203]
- oprd1b (119005336): delta-type opioid receptor [K04213]
- oprd1a (119017433): delta-type opioid receptor [K04213]
- 119008246: kappa-type opioid receptor [K04214]
- oprk1 (119011912): kappa-type opioid receptor [K04214]
- oprm1 (119033942): mu-type opioid receptor [K04215]
- oprl1 (119023461): nociceptin receptor [K04216]
- sstr1a (119034280): somatostatin receptor 1 [K04217]
- sstr3a (119014353): somatostatin receptor 3 [K04219]
- 119028544: somatostatin receptor 3 [K04219]
- avpr1aa (119025069): arginine vasopressin receptor 1Aa [K04226]
- 119032366: arg8-vasotocin receptor-like [K04226]
- 119022690: LOW QUALITY PROTEIN: vasopressin V2 receptor-like [K04228]
- oxtra (119021955): oxytocin receptor [K04229]
- oxtrb (119021971): LOW QUALITY PROTEIN: oxytocin receptor like [K04229]
- hcrtr2 (119033061): hypocretin (orexin) receptor 2 [K04239]
- 119009776: G-protein coupled estrogen receptor 1 [K04246]
- gper1 (119014202): G-protein coupled estrogen receptor 1 [K04246]
- fshr (119009667): follicle stimulating hormone receptor [K04247]
- 119033339: lutropin-choriogonadotropic hormone receptor-like isoform X1 [K04248]
- lhcgr (119034122): lutropin-choriogonadotropic hormone receptor [K04248]
- tshr (119013122): thyrotropin receptor [K04249]
- 119029429: thyrotropin receptor [K04249]
- 119016651: gonadotropin-releasing hormone II receptor-like [K04280]
- trhra (119006090): thyrotropin-releasing hormone receptor [K04282]
- trhrb (119014945): thyrotropin-releasing hormone receptor b [K04282]
- 119022115: thyrotropin-releasing hormone receptor [K04282]
- trhr2 (119023896): thyrotropin releasing hormone receptor 2 isoform X1 [K04282]
- ghsra (119034290): growth hormone secretagogue receptor [K04284]
- prlh2r (119004817): prolactin releasing hormone receptor [K04314]
- si:dkey-202l22.3 (119011471): prolactin releasing hormone receptor [K04314]
- prlhr2a (119019103): prolactin releasing hormone receptor [K04314]
- 119029472: prolactin releasing hormone receptor [K04314]
- mchr1b (119013926): melanin-concentrating hormone receptor 1 [K04320]
- mchr1a (119026795): melanin-concentrating hormone receptor 1 [K04320]
- 119011561: cAMP-dependent protein kinase catalytic subunit beta [K04345; EC 2.7.11.11]
- prkacaa (119014564): protein kinase, cAMP-dependent, catalytic, alpha, genome duplicate a isoform X1 [K04345; EC 2.7.11.11]
- prkacab (119018496): cAMP-dependent protein kinase catalytic subunit alpha [K04345; EC 2.7.11.11]
- prkacba (119028389): protein kinase, cAMP-dependent, catalytic, beta a isoform X1 [K04345; EC 2.7.11.11]
- gna12a (119019371): guanine nucleotide-binding protein subunit alpha-12a [K04346]
- gng12a (119011437): guanine nucleotide-binding protein G(I)/G(S)/G(O) subunit gamma-12a isoform X1 [K04347]
- 119013498: guanine nucleotide-binding protein G(I)/G(S)/G(O) subunit gamma-7-like [K04347]
- gng12b (119029024): guanine nucleotide-binding protein G(I)/G(S)/G(O) subunit gamma-12 [K04347]
- 119011472: Rap guanine nucleotide exchange factor 4 [K04351]
- rapgef4a (119025409): Rap guanine nucleotide exchange factor 4 [K04351]
- jak2b (119019840): tyrosine-protein kinase JAK2 [K04447; EC 2.7.10.2]
- jak2a (119029452): tyrosine-protein kinase JAK2a [K04447; EC 2.7.10.2]
- 119006144: mothers against decapentaplegic homolog 4 [K04501]
- si:dkey-222b8.1 (119017208): mothers against decapentaplegic homolog 4 isoform X1 [K04501]
- 119019615: mothers against decapentaplegic homolog 4 [K04501]
- smad4a (119029646): mothers against decapentaplegic homolog 4a [K04501]
- 119020615: rho-related GTP-binding protein RhoA-D-like [K04513]
- 119020841: transforming protein RhoA [K04513]
- 119022205: rho-related GTP-binding protein RhoA-D [K04513]
- 119022567: rho-related GTP-binding protein RhoA-C isoform X1 [K04513]
- 119022711: rho-related GTP-binding protein RhoA-C-like [K04513]
- rhoab (119022859): rho-related GTP-binding protein RhoA-B [K04513]
- 119007595: insulin [K04526]
- 119031601: insulin [K04526]
- 119031607: insulin [K04526]
- 119031608: insulin [K04526]
- insra (119010790): insulin receptor a [K04527; EC 2.7.10.1]
- insrb (119029294): insulin receptor b [K04527; EC 2.7.10.1]
- gnao1b (119018146): guanine nucleotide binding protein (G protein), alpha activating activity polypeptide O, b [K04534]
- gnao1a (119023980): guanine nucleotide binding protein (G protein), alpha activating activity polypeptide O, a isoform X1 [K04534]
- gnb1b (119020693): guanine nucleotide binding protein (G protein), beta polypeptide 1b [K04536]
- gnb1a (119022901): guanine nucleotide-binding protein G(I)/G(S)/G(T) subunit beta-1 [K04536]
- gnb2 (119031850): guanine nucleotide-binding protein G(I)/G(S)/G(T) subunit beta-2 [K04537]
- 119028980: guanine nucleotide-binding protein subunit beta-4 [K04538]
- gnb5b (119018681): guanine nucleotide-binding protein subunit beta-5b [K04539]
- gnb5a (119023696): guanine nucleotide-binding protein subunit beta-5a [K04539]
- gng3 (119031527): guanine nucleotide-binding protein G(I)/G(S)/G(O) subunit gamma-3 [K04540]
- 119034185: guanine nucleotide-binding protein G(I)/G(S)/G(O) subunit gamma-4 [K04541]
- 119010531: guanine nucleotide-binding protein G(I)/G(S)/G(O) subunit gamma-5-like [K04542]
- si:dkey-204f11.64 (119014196): guanine nucleotide-binding protein G(I)/G(S)/G(O) subunit gamma-5 [K04542]
- 119028411: guanine nucleotide-binding protein G(I)/G(S)/G(O) subunit gamma-5 [K04542]
- gng7 (119004943): guanine nucleotide-binding protein G(I)/G(S)/G(O) subunit gamma-7 [K04543]
- gng8 (119030905): guanine nucleotide-binding protein G(I)/G(S)/G(O) subunit gamma-8 [K04544]
- si:ch211-286b5.5 (119028156): guanine nucleotide-binding protein G(I)/G(S)/G(O) subunit gamma-10 [K04545]
- gng10 (119030080): guanine nucleotide-binding protein G(I)/G(S)/G(O) subunit gamma-10 [K04545]
- gng13a (119012714): guanine nucleotide-binding protein G(I)/G(S)/G(O) subunit gamma-13 [K04547]
- gng13b (119013244): guanine nucleotide-binding protein G(I)/G(S)/G(O) subunit gamma-13 [K04547]
- gngt1 (119014712): guanine nucleotide-binding protein G(T) subunit gamma-T1 [K04548]
- gngt2b (119010183): guanine nucleotide-binding protein G(I)/G(S)/G(O) subunit gamma-T2 [K04549]
- calcr (119017408): calcitonin receptor [K04576]
- 119010188: corticotropin releasing hormone receptor 1 [K04578]
- crhr1 (119014761): corticotropin releasing hormone receptor 1 [K04578]
- crhr2 (119011923): corticotropin releasing hormone receptor 2 [K04579]
- gipr (119006511): gastric inhibitory polypeptide receptor [K04580]
- 119009886: glucagon receptor [K04583]
- gcgra (119014732): glucagon receptor [K04583]
- gcgrb (119028489): glucagon receptor [K04583]
- ghrhrl (119029086): growth hormone releasing hormone receptor [K04584]
- pth3r (119009881): parathyroid hormone receptor 1 [K04585]
- pth1r (119011768): parathyroid hormone receptor 1 [K04585]
- 119021036: guanine nucleotide-binding protein G(i) subunit alpha-2-like isoform X1 [K04630]
- 119021196: guanine nucleotide-binding protein G(i) subunit alpha-2 [K04630]
- gnai3 (119022873): guanine nucleotide-binding protein G(i) subunit alpha [K04630]
- 119024653: guanine nucleotide-binding protein G(i) subunit alpha-1 [K04630]
- gnai1 (119032662): guanine nucleotide-binding protein G(i) subunit alpha-1 [K04630]
- 119021085: guanine nucleotide-binding protein G(s) subunit alpha-like isoform X1 [K04632]
- gnas (119022184): guanine nucleotide-binding protein G(s) subunit alpha [K04632]
- 119019628: guanine nucleotide-binding protein G(q) subunit alpha [K04634]
- 119030309: guanine nucleotide-binding protein G(q) subunit alpha-like isoform X1 [K04634]
- 119028320: guanine nucleotide-binding protein G(q) subunit alpha isoform X1 [K04635]
- gna11b (119034345): guanine nucleotide-binding protein subunit alpha-11b isoform X1 [K04635]
- gna14a (119019063): guanine nucleotide-binding protein subunit alpha-14 isoform X1 [K04636]
- 119028443: guanine nucleotide-binding protein subunit alpha-11-like [K04637]
- 119009746: guanine nucleotide-binding protein subunit alpha-13-like [K04639]
- gna13b (119013756): guanine nucleotide-binding protein subunit alpha-13b [K04639]
- amh (119028805): anti-mullerian hormone [K04665]
- 119033105: bone morphogenetic protein receptor type-1A-like isoform X1 [K04673; EC 2.7.11.30]
- acvr1l (119004539): activin receptor type-1 [K04675; EC 2.7.11.30]
- 119025502: activin receptor type-1-like [K04675; EC 2.7.11.30]
- smad1 (119029643): mothers against decapentaplegic homolog 1 [K04676]
- stat3 (119013366): signal transducer and activator of transcription 3 isoform X1 [K04692]
- mchr2b (119006960): melanin-concentrating hormone receptor 2 [K05054]
- lepr (119028484): leptin receptor [K05062]
- epor (119014692): erythropoietin receptor [K05079]
- 119015237: growth hormone receptor [K05080]
- ghra (119020111): growth hormone receptor [K05080]
- ghrb (119029932): growth hormone receptor [K05080]
- prlra (119030394): prolactin receptor [K05081]
- mpl (119028011): thrombopoietin receptor [K05082]
- 119017814: insulin-like growth factor 1 receptor isoform X1 [K05087; EC 2.7.10.1]
- igf1ra (119023710): insulin-like growth factor 1a receptor [K05087; EC 2.7.10.1]
- ccka (119005342): cholecystokinin a [K05226]
- 119015148: pro-opiomelanocortin-like [K05228]
- 119017367: pro-opiomelanocortin-like [K05228]
- pmchl (119030182): pro-melanin-concentrating hormone [K05229]
- pmch (119032209): pro-melanin-concentrating hormone [K05229]
- sst1.2 (119006620): somatostatin [K05237]
- sst1.1 (119007762): somatostatin [K05237]
- 119011118: somatostatin [K05237]
- sst5 (119026945): somatostatin [K05237]
- avp (119019574): arginine vasopressin [K05242]
- 119019733: oxytocin-neurophysin 1 [K05243]
- hcrt (119014222): hypocretin (orexin) neuropeptide [K05246]
- gnrh2 (119020869): gonadotropin-releasing hormone [K05252]
- gnrh3 (119034108): gonadotropin-releasing hormone [K05252]
- trh (119023069): thyrotropin-releasing hormone [K05253]
- ghrl (119021360): ghrelin [K05254]
- crhb (119008405): corticotropin-releasing hormone [K05256]
- 119011293: corticotropin-releasing hormone [K05256]
- 119021745: urocortin 2/3 [K05257]
- ucn3l (119032636): urocortin 2/3 [K05257]
- gip (119010108): gastric inhibitory polypeptide [K05258]
- 119014962: glucagon [K05259]
- 119023430: glucagon-1-like [K05259]
- gcgb (119026154): glucagon [K05259]
- ghrh (119021524): growth hormone-releasing hormone [K05260]
- 119033057: vasoactive intestinal peptide [K05264]
- mlnr (119007322): motilin receptor [K05266]
- 119014407: motilin receptor [K05266]
- prlh2 (119008986): prolactin-releasing peptide [K05269]
- 119032896: leptin [K05424]
- smtla (119006997): growth hormone [K05438]
- gh1 (119013881): growth hormone [K05438]
- prl (119014169): prolactin [K05439]
- 119024675: prolactin [K05439]
- prl2 (119032632): prolactin [K05439]
- 119022093: insulin-like growth factor 1 [K05459]
- igf1 (119032208): insulin-like growth factor I [K05459]
- 119010072: thyroid hormone receptor alpha isoform X1 [K05547]
- 119013385: thyroid hormone receptor alpha isoform X1 [K05547]
- 119020663: proto-oncogene tyrosine-protein kinase Src-like isoform X1 [K05704; EC 2.7.10.2]
- src (119023170): proto-oncogene tyrosine-protein kinase Src isoform X1 [K05704; EC 2.7.10.2]
- 119010341: D(5)-like dopamine receptor [K05840]
- drd5a (119021314): D(1B) dopamine receptor [K05840]
- 119034127: D(1)-like dopamine receptor [K05840]
- plcb2 (119004923): 1-phosphatidylinositol 4,5-bisphosphate phosphodiesterase beta-2 [K05858; EC 3.1.4.11]
- 119012330: 1-phosphatidylinositol 4,5-bisphosphate phosphodiesterase beta-4-like [K05858; EC 3.1.4.11]
- plcb1l (119013046): 1-phosphatidylinositol 4,5-bisphosphate phosphodiesterase beta-1 isoform X1 [K05858; EC 3.1.4.11]
- plcb3 (119026637): 1-phosphatidylinositol 4,5-bisphosphate phosphodiesterase beta-3 [K05858; EC 3.1.4.11]
- 119034103: 1-phosphatidylinositol 4,5-bisphosphate phosphodiesterase beta-1 [K05858; EC 3.1.4.11]
- itgav (119025556): integrin alpha-V [K06487]
- itgb3b (119009414): integrin beta-3b [K06493]
- itgb3a (119013406): integrin beta-3a [K06493]
- 119009370: thrombopoietin [K06854]
- thpo (119010523): thrombopoietin [K06854]
- irs2b (119025684): insulin receptor substrate 2 [K07187]
- adipor1a (119021111): adiponectin receptor [K07297]
- adipor2 (119032410): adiponectin receptor [K07297]
- stk11 (119011218): serine/threonine-protein kinase STK11 [K07298; EC 2.7.11.1]
- prkg1b (119010038): cGMP-dependent protein kinase 1 [K07376; EC 2.7.11.12]
- 119033936: cGMP-dependent protein kinase 1 isoform X1 [K07376; EC 2.7.11.12]
- gnb3a (119006364): guanine nucleotide-binding protein G(I)/G(S)/G(T) subunit beta-3a isoform X1 [K07825]
- gnb3b (119016911): guanine nucleotide-binding protein G(I)/G(S)/G(T) subunit beta-3b isoform X1 [K07825]
- 119004573: guanine nucleotide-binding protein G(I)/G(S)/G(O) subunit gamma-2 [K07826]
- rapgef3 (119022621): Rap guanine nucleotide exchange factor 3 [K08014]
- 119032849: islet amyloid polypeptide [K08039]
- 119011864: adenylate cyclase type 1-like isoform X1 [K08041; EC 4.6.1.1]
- 119027991: adenylate cyclase type 1-like isoform X1 [K08041; EC 4.6.1.1]
- adcy2a (119006711): adenylate cyclase type 2 isoform X1 [K08042; EC 4.6.1.1]
- adcy2b (119017049): adenylate cyclase type 2b isoform X1 [K08042; EC 4.6.1.1]
- adcy3a (119006468): adenylate cyclase type 3 [K08043; EC 4.6.1.1]
- 119012484: adenylate cyclase type 3-like [K08043; EC 4.6.1.1]
- adcy5 (119026094): adenylate cyclase type 5 isoform X1 [K08045; EC 4.6.1.1]
- 119022541: adenylate cyclase type 6-like isoform X1 [K08046; EC 4.6.1.1]
- 119023298: adenylate cyclase type 6-like isoform X1 [K08046; EC 4.6.1.1]
- adcy7 (119018820): adenylate cyclase type 7 isoform X1 [K08047; EC 4.6.1.1]
- adcy8 (119010641): adenylate cyclase type 8 isoform X1 [K08048; EC 4.6.1.1]
- si:dkey-206f10.1 (119012449): adenylate cyclase type 8 isoform X1 [K08048; EC 4.6.1.1]
- si:ch211-132f19.7 (119015111): adenylate cyclase type 8 isoform X1 [K08048; EC 4.6.1.1]
- adcy9a (119007440): adenylate cyclase type 9 isoform X1 [K08049; EC 4.6.1.1]
- 119014314: adenylate cyclase type 9-like isoform X1 [K08049; EC 4.6.1.1]
- slc16a10 (119012150): MFS transporter, MCT family, solute carrier family 16 (monocarboxylic acid transporters), member 10 [K08187]
- slc16a2 (119007398): MFS transporter, MCT family, solute carrier family 16 (monocarboxylic acid transporters), member 2 [K08231]
- thrb (119017074): thyroid hormone receptor beta isoform X1 [K08362]
- ramp2 (119014633): receptor activity modifying protein 2 [K08448]
- 119008841: receptor activity modifying protein 3 [K08449]
- lhb (119033007): lutropin subunit beta [K08521]
- cga (119004618): glycoprotein hormones alpha chain [K08522]
- dcph1 (119012309): damage-control phosphatase ARMT1 isoform X1 [K08550]
- esr2b (119004590): estrogen receptor 2b [K08551]
- esr2a (119011998): estrogen receptor 2a [K08551]
- appl1 (119022318): DCC-interacting protein 13 alpha [K08733]
- 119032782: solute carrier organic anion transporter family member 1C1-like [K08747]
- agt (119034038): angiotensinogen [K09821]
- 119009634: signal transducer and activator of transcription 5B-like isoform X1 [K11224]
- stat5a (119013365): signal transducer and activator of transcription 5A [K11224]
- si:ch73-139e5.4 (119010266): heat-stable enterotoxin receptor isoform X1 [K12320; EC 4.6.1.2]
- gucy2c (119013523): heat-stable enterotoxin receptor isoform X1 [K12320; EC 4.6.1.2]
- 119005588: atrial natriuretic peptide receptor 1-like [K12323; EC 4.6.1.2]
- npr1a (119017259): atrial natriuretic peptide receptor 1 isoform X1 [K12323; EC 4.6.1.2]
- 119026690: atrial natriuretic peptide receptor 1-like isoform X1 [K12324; EC 4.6.1.2]
- 119029134: atrial natriuretic peptide receptor 2-like isoform X1 [K12324; EC 4.6.1.2]
- 119030332: atrial natriuretic peptide receptor 2 [K12324; EC 4.6.1.2]
- npr3 (119018897): atrial natriuretic peptide clearance receptor [K12325]
- calca (119018271): calcitonin [K12332]
- 119024602: calcitonin [K12332]
- nppa (119023444): natriuretic peptide A [K12334]
- nppcl (119006396): natriuretic peptide C [K12336]
- nppal (119023142): natriuretic peptide C [K12336]
- nppcl2 (119026748): natriuretic peptide C [K12336]
- nppc (119028685): natriuretic peptide C [K12336]
- nos1 (119019240): nitric oxide synthase, brain isoform X1 [K13240; EC 1.14.13.39]
- bmpr1ba (119019450): bone morphogenetic protein receptor type-1B isoform X1 [K13578; EC 2.7.11.30]
- bmpr1bb (119029421): bone morphogenetic protein receptor, type IBb isoform X1 [K13578; EC 2.7.11.30]
- igf2b (119024334): insulin-like growth factor 2b [K13769]
- si:ch211-254p10.2 (119006582): solute carrier family 40 (iron-regulated transporter), member 1 [K14685]
- slc40a1 (119025805): solute carrier family 40 (iron-regulated transporter), member 1 [K14685]
- 119030999: ferroxidase HEPHL1 [K14735; EC 1.16.3.1]
- pdyn (119023026): proenkephalin B (prodynorphin) [K15840]
- si:ch73-335l21.1 (119027222): insulin receptor substrate 1 [K16172]
- si:ch211-284e13.4 (119031913): insulin receptor substrate 1 [K16172]
- smad5 (119007654): mothers against decapentaplegic homolog 5 [K16790]
- smad9 (119031376): mothers against decapentaplegic homolog 9 [K16791]
- dio2 (119034237): type II iodothyronine deiodinase isoform X1 [K17904; EC 1.21.99.4]
- prkg3 (119012153): cGMP-dependent protein kinase 2 [K19477; EC 2.7.11.12]
- prkg2 (119020289): cGMP-dependent protein kinase 2 [K19477; EC 2.7.11.12]
- 119033457: cGMP-dependent protein kinase 2 isoform X1 [K19477; EC 2.7.11.12]
- pth4 (119021439): parathyroid hormone-related hormone [K22608]
- 119023804: parathyroid hormone-related hormone [K22608]
- pthlha (119032534): parathyroid hormone-related hormone [K22608]
- 119005565: hepcidin-like [K23106]
- 119005566: hepcidin-like [K23106]
- 119005568: hepcidin-like [K23106]
- hamp (119006530): hepcidin-1 [K23106]
- 119006788: hepcidin-like [K23106]
- ucn1 (119013022): urocortin [K23142]
- 119020402: guanylate cyclase activator 2 [K25556]
- si:ch211-220m17.5 (119020423): guanylate cyclase activator 2 [K25556]

The pathway described above: Hormone signaling - Acanthopagrus latus (yellowfin seabream)
KEGG pathway alat04081
Class: Environmental Information Processing > Signaling molecules and interaction
